One subsystem of EMBL GEMs Chryseobacterium formosense LMG 24722, a genome-scale metabolic model of Chryseobacterium formosense LMG 24722: 16 reactions and 8 genes.
The model file names no subsystems; reactions are grouped by the subsystem or pathway that their identifiers have in BiGG, VMH, KEGG or MetaCyc, so a group may be only a fragment of its pathway.

1. Lysine oxygenase, EC 1.13.12.2
   L-Lysine + O2 → CO2 + H+ + H2O + 5-Aminopentanamide  (cytosol)

2. APENTAMAH, EC 3.5.1.30
   H2O + 5-Aminopentanamide → 5-Aminopentanoate + Ammonia  (cytosol)

3. 5-aminopentanoate:2-oxoglutarate aminotransferase, EC 2.6.1.48
   2-Oxoglutarate + 5-Aminopentanoate ⇌ L-Glutamate + 5-Oxopentanoate  (cytosol)

4. 2 aminoadipate transaminase, EC 2.6.1.39
   L-Glutamate + 2 Oxoadipate ⇌ 2-Oxoglutarate + L 2 Aminoadipate  (cytosol)

5. Glutarate-semialdehyde:NAD+ oxidoreductase, EC 1.2.1.20
   H2O + Nicotinamide adenine dinucleotide + 5-Oxopentanoate → 2 H+ + Nicotinamide adenine dinucleotide - reduced + Glutarate  (cytosol)
   Genes: WP_034672393.1 or WP_034679112.1

6. Glutaryl-CoA synthetase, EC 6.2.1.6
   ATP + Coenzyme A + Glutarate → ADP + Phosphate + Glutaryl-CoA  (cytosol)
   Genes: WP_034674564.1

7. Glutaryl-CoA dehydrogenase (citosol), EC 1.3.99.7
   Flavin adenine dinucleotide oxidized + H+ + Glutaryl-CoA → Crotonoyl-CoA + CO2 + Flavin adenine dinucleotide reduced  (cytosol)
   Genes: WP_034676515.1

8. Lysine racemase, EC 5.1.1.9
   L-Lysine ⇌ D-Lysine  (cytosol)

9. D Lysinepyruvate aminotransferase
   Pyruvate + D-Lysine ⇌ D-Alanine + 6-Amino-2-oxohexanoate  (cytosol)

10. PPD2CSPp spontaneous cyclization reaction
   6-Amino-2-oxohexanoate ⇌ H2O + Delta1-Piperideine-2-carboxylate  (cytosol)

11. L PipecolateNADP 2 oxidoreductase, EC 1.5.1.21
   H+ + Nicotinamide adenine dinucleotide phosphate - reduced + Delta1-Piperideine-2-carboxylate → Nicotinamide adenine dinucleotide phosphate + L-Pipecolate  (cytosol)

12. L Pipecolateoxygen 1 6 oxidoreductase, EC 1.5.3.7
   O2 + L-Pipecolate → H+ + Hydrogen peroxide + 2,3,4,5-Tetrahydropyridine-2-carboxylate  (cytosol)
   Genes: WP_034674395.1

13. AAPSAS, EC 1.2.1.31, 1.4.1.18
   H+ + H2O + 2,3,4,5-Tetrahydropyridine-2-carboxylate ⇌ L 2 Aminoadipate 6 semialdehyde  (cytosol)

14. L-aminoadipate-semialdehyde dehydrogenase (NADH), EC 1.2.1.31
   H2O + Nicotinamide adenine dinucleotide + L 2 Aminoadipate 6 semialdehyde → 2 H+ + Nicotinamide adenine dinucleotide - reduced + L 2 Aminoadipate  (cytosol)
   Genes: WP_034676349.1

15. 2 Oxoadipatelipoamde 2 oxidoreductase decarboxylating and acceptor succinylating, EC 1.2.4.2
   H+ + 2 Oxoadipate + Lipoamide → CO2 + S-Glutaryldihydrolipoamide  (cytosol)
   Genes: WP_034675784.1

16. Glutaryl CoAdihydrolipoamide S succinyltransferase, EC 2.3.1.61
   Coenzyme A + S-Glutaryldihydrolipoamide → Dihydrolipoamide + Glutaryl-CoA  (cytosol)
   Genes: WP_034675783.1

Genes: WP_034676349.1, WP_034674564.1, WP_034675783.1, WP_034676515.1, WP_034674395.1, WP_034675784.1, WP_034672393.1, WP_034679112.1

Subsystem: Lysine metabolism